# Cell cycle organisation > DNA replication > elongation

Organism: Vanilla planifolia
Source: MapMan bin assignment (PLAZA 5.0)

Cell cycle organisation > DNA replication > elongation > DNA polymerase alpha complex (7):
HPP92_001588, HPP92_025019, HPP92_020263, HPP92_025047, HPP92_024300, HPP92_001766, HPP92_024298

Cell cycle organisation > DNA replication > elongation > DNA polymerase delta complex (5):
HPP92_005659, HPP92_006516, HPP92_024061, HPP92_018591, HPP92_001933

Cell cycle organisation > DNA replication > elongation > DNA polymerase epsilon complex (3):
HPP92_003216, HPP92_019162, HPP92_025278

Cell cycle organisation > DNA replication > elongation > DNA-tracking platform (6):
- HPP92_002246
- HPP92_015892
- HPP92_018042
- HPP92_021488
- HPP92_025581
- HPP92_025584

Cell cycle organisation > DNA replication > elongation > single-stranded-DNA binding RPA complex (8):
- HPP92_005459
- HPP92_012596
- HPP92_014050
- HPP92_014304
- HPP92_016958
- HPP92_018566
- HPP92_019327
- HPP92_022513

Identifier: 13.2.3
Parent bin: Cell cycle organisation > DNA replication
Child terms with annotated genes: Cell cycle organisation > DNA replication > elongation > DNA polymerase alpha complex (7); Cell cycle organisation > DNA replication > elongation > DNA polymerase delta complex (5); Cell cycle organisation > DNA replication > elongation > DNA polymerase epsilon complex (3); Cell cycle organisation > DNA replication > elongation > DNA-tracking platform (6); Cell cycle organisation > DNA replication > elongation > single-stranded-DNA binding RPA complex (8)
